L-leucine degradation in Exophiala dermatitidis NIH/UT8656

Class: Amino-acid degradation. Proteins placed by automatic annotation (unreviewed entries).

Sub-pathway: (S)-3-hydroxy-3-methylglutaryl-CoA from 3-isovaleryl-CoA
Step 2 of 3: methylcrotonoyl-CoA carboxylase (EC 6.4.1.4). Genes: HMPREF1120_01230 (H6BMK2), HMPREF1120_08695 (H6C9N4)
  3-methylbut-2-enoyl-CoA + hydrogencarbonate + ATP = 3-methyl-(2E)-glutaconyl-CoA + ADP + phosphate + H(+) [RHEA:13589]

Not placed at a step:
Member: propionyl-CoA carboxylase (EC 6.4.1.3). Genes: HMPREF1120_08737 (H6C9Y2), HMPREF1120_09184 (H6CBV1)
  butanoyl-CoA + hydrogencarbonate + ATP = (2S)-ethylmalonyl-CoA + ADP + phosphate + H(+) [RHEA:59520]
  propanoyl-CoA + hydrogencarbonate + ATP = (S)-methylmalonyl-CoA + ADP + phosphate + H(+) [RHEA:23720]
